# Cationic antimicrobial peptide (CAMP) resistance - Delftia acidovorans
KEGG pathway dac01503
Organism: Delftia acidovorans (Prokaryotes > Bacteria > Betaproteobacteria > Delftia)
Derived from the reference map by orthology, which does not show that the pathway is active here.
Class: Human Diseases > Drug resistance: antimicrobial

Interactions and regulation (reference wiring, genes placed by orthology):
  Daci_0501 [acrA]/Daci_3367 [acrA]/Daci_3954 [acrA] binds Daci_0500 [acrB]/Daci_3368 [acrB]/Daci_3955 [acrB].
  The complex of Daci_0501 [acrA]/Daci_3367 [acrA]/Daci_3954 [acrA] + Daci_0500 [acrB]/Daci_3368 [acrB]/Daci_3955 [acrB] binds Daci_3056 [tolC]/Daci_3958 [tolC]/Daci_4572 [tolC].
  Daci_4936 [lpxA] activates KDO2-lipid A.
  Daci_2938 [dltC] binds D-Alanine.

Genes:
  Daci_1142: sulfatase [K03760; EC 2.7.8.43]
  Daci_1718: sulfatase [K03760; EC 2.7.8.43]
  Daci_2705: sulfatase [K03760; EC 2.7.8.43]
  Daci_5127: N-acetylmuramoyl-L-alanine amidase [K01448; EC 3.5.1.28]
  Daci_1594: protease Do [K04771; EC 3.4.21.107]
  Daci_5265: protease Do [K04771; EC 3.4.21.107]
  Daci_0671: DSBA oxidoreductase [K03673; EC 1.8.4.15]
  Daci_2505: peptidyl-prolyl cis-trans isomerase cyclophilin type [K03767; EC 5.2.1.8]
  Daci_0501: efflux transporter, RND family, MFP subunit [K03585]
  Daci_3367: efflux transporter, RND family, MFP subunit [K03585]
  Daci_3954: efflux transporter, RND family, MFP subunit [K03585]
  Daci_0500: transporter, hydrophobe/amphiphile efflux-1 (HAE1) family [K18138]
  Daci_3368: transporter, hydrophobe/amphiphile efflux-1 (HAE1) family [K18138]
  Daci_3955: acriflavin resistance protein [K18138]
  Daci_3056: outer membrane efflux protein [K12340]
  Daci_3958: type I secretion outer membrane protein, TolC family [K12340]
  Daci_4572: outer membrane efflux protein [K12340]
  Daci_4936: acyl-(acyl-carrier-protein)--UDP-N-acetylglucosamine O-acyltransferase [K00677; EC 2.3.1.129]
  Daci_2937: AMP-dependent synthetase and ligase [K03367; EC 6.1.1.13]
  Daci_2938: phosphopantetheine-binding [K14188; EC 6.1.1.13]
